EMBL GEMs Thermoanaerobacter kivui DSM 2030 LKT 1: Butanoate metabolism
Organism: Thermoanaerobacter kivui DSM 2030 LKT 1
3 reactions and 4 genes.
The model file names no subsystems; reactions are grouped by the subsystem or pathway that their identifiers have in BiGG, VMH, KEGG or MetaCyc, so a group may be only a fragment of its pathway.

reaction | equation | compartment | EC | gene rule | PMID
BUTKr: Butyrate kinase | ATP + Butyrate (n-C4:0) -> ADP + Butanoyl phosphate | cytosol | 2.7.2.7 | WP_049685718.1 or WP_049685720.1 | -
PBUTT: Phosphate butyryltransferase | Butanoyl-CoA + Phosphate <-> CoA + Butanoyl phosphate | cytosol | 2.3.1.19 | WP_003867443.1 or WP_049685714.1 | -
HCO3E: HCO3 equilibration reaction | CO2 + H2O <-> H+ + Bicarbonate | cytosol | 4.2.1.1 | none (spontaneous) | -